Organism: Physcomitrium patens
Source: MapMan bin assignment (MapMan store resource 542)

Component uL1 (3):
pp3c23_12730v3.1, pp3c24_3690v3.1, pp3c20_19190v3.1

Component uL11 (7):
pp3c27_820v3.1 pp3c27_660v3.1 pp3c9_15380v3.1 pp3c15_14410v3.1 pp3c6_19290v3.1 pp3c1_7510v3.1 pp3c16_2860v3.1

Component eL13 (5):
pp3c10_7370v3.1, pp3c13_15900v3.1, pp3c14_3490v3.1, pp3c1_26280v3.1, pp3c3_21130v3.1

Component uL13 (5):
pp3c11_17280v3.1, pp3c19_10330v3.1, pp3c1_15830v3.1, pp3c2_20550v3.1, pp3c7_12270v3.1

Component eL14 (5):
pp3c15_5860v3.1, pp3c20_860v3.1, pp3c23_22060v3.1, pp3c24_20890v3.1, pp3c8_25050v3.1

Component uL14 (7):
pp3c24_8570v3.1, pp3c8_12080v3.1, pp3c16_13640v3.1, pp3c23_4520v3.1, pp3c8_16130v3.1, pp3c27_860v3.1, pp3c8_12060v3.1

Component eL15 (6):
pp3c14_22920v3.1, pp3c17_22180v3.1, pp3c1_37420v3.1, pp3c20_2640v3.1, pp3c2_5780v3.1, pp3c8_22360v3.1

Component uL15 (7):
pp3c16_22430v3.1, pp3c20_18830v3.1, pp3c23_8220v3.1, pp3c25_13260v3.1, pp3c5_26860v3.1, pp3c6_3470v3.1, pp3c8_5770v3.1

Component uL16 (5):
pp3c11_4130v3.1, pp3c1_3170v3.1, pp3c22_22010v3.1, pp3c2_29600v3.1, pp3c7_22400v3.1

Component uL18 (4):
pp3c11_6420v3.1 pp3c2_31540v3.1 pp3c1_7160v3.1 pp3c7_25660v3.1

Component eL18 (5):
pp3c1_3480v3.1, pp3c1_5330v3.1, pp3c2_32510v3.1, pp3c2_34080v3.1, pp3c7_22030v3.1

Component uL2 (6):
pp3c12_10200v3.1, pp3c12_10230v3.1, pp3c4_12720v3.1, pp3c4_12690v3.1, pp3c13_23630v3.1, pp3c13_21760v3.1

Component eL19 (8):
pp3c18_14440v3.1, pp3c25_8800v3.1, pp3c22_9980v3.1, pp3c16_410v3.1, pp3c15_5140v3.1, pp3c15_5130v3.1, pp3c9_14720v3.1, pp3c21_11230v3.1

Component eL20 (6):
pp3c12_7770v3.1 pp3c13_12320v3.1 pp3c20_15150v3.1 pp3c24_18790v3.1 pp3c3_11250v3.1 pp3c8_13880v3.1

Component eL21 (4):
pp3c12_9320v3.1, pp3c13_2360v3.1, pp3c3_5550v3.1, pp3c4_21520v3.1

Component uL22 (5):
pp3c11_5840v3.1, pp3c1_6650v3.1, pp3c2_29840v3.1, pp3c7_25220v3.1, pp3c7_25240v3.1

Component eL22 (8):
pp3c6_5370v3.1 pp3c11_680v3.1 pp3c16_17710v3.1 pp3c11_630v3.1 pp3c2_28510v3.1 pp3c1_120v3.1 pp3c7_27030v3.1 pp3c2_28500v3.1

Component uL23 (4):
pp3c12_19360v3.1, pp3c13_15920v3.1, pp3c3_21160v3.1, pp3c4_8620v3.1

Component eL24 (8):
pp3c13_10770v3.1, pp3c1_16170v3.1, pp3c1_18050v3.1, pp3c2_19310v3.1, pp3c3_10840v3.1, pp3c3_8930v3.1, pp3c4_25160v3.1, pp3c4_25170v3.1

Component uL24 (6):
pp3c1_25000v3.1, pp3c10_11120v3.1, pp3c4_17780v3.1, pp3c26_5560v3.1, pp3c2_15910v3.1, pp3c14_25170v3.1

Component eL27 (4):
pp3c15_4610v3.1, pp3c23_21640v3.1, pp3c24_20290v3.1, pp3c8_24410v3.1

Component eL28 (4):
pp3c14_10480v3.1 pp3c17_14060v3.1 pp3c1_29070v3.1 pp3c2_6100v3.1

Component uL3 (4):
pp3c5_27030v3.1, pp3c6_2960v3.1, pp3c5_27000v3.1, pp3c10_25460v3.1

Component eL29 (3):
pp3c10_8040v3.1, pp3c14_7570v3.1, pp3c1_34380v3.1

Component uL29 (4):
pp3c3_2800v3.1, pp3c13_5200v3.1, pp3c26_13720v3.1, pp3c4_30730v3.1

Component uL30 (6):
pp3c1_39470v3.1, pp3c2_1610v3.1, pp3c1_37460v3.1, pp3c7_17860v3.1, pp3c11_13640v3.1, pp3c2_5820v3.1

Component eL30 (5):
pp3c12_9290v3.1, pp3c5_4330v3.1, pp3c4_15480v3.1, pp3c25_9320v3.1, pp3c16_10400v3.1

Component eL31 (5):
pp3c10_8090v3.1 pp3c14_7550v3.1 pp3c1_34390v3.1 pp3c25_8980v3.1 pp3c2_16490v3.1

Component eL32 (5):
pp3c11_25130v3.1, pp3c14_10580v3.1, pp3c17_13590v3.1, pp3c1_32490v3.1, pp3c2_9590v3.1

Component eL33 (6):
pp3c11_9630v3.1, pp3c13_8360v3.1, pp3c1_4030v3.1, pp3c3_3480v3.1, pp3c4_29970v3.1, pp3c7_17970v3.1

Component eL34 (6):
pp3c11_2940v3.1, pp3c25_11980v3.1, pp3c1_1800v3.1, pp3c11_3090v3.1, pp3c7_21380v3.1, pp3c2_34570v3.1

Component eL36 (3):
pp3c14_19960v3.1, pp3c1_32310v3.1, pp3c2_9650v3.1

Component eL37 (6):
pp3c23_17260v3.1, pp3c20_2550v3.1, pp3c9_8500v3.1, pp3c18_13160v3.1, pp3c15_4370v3.1, pp3c21_9910v3.1

Component uL4 (4):
pp3c23_9380v3.1, pp3c20_19140v3.1, pp3c24_3760v3.1, pp3c23_6290v3.1

Component eL38 (5):
pp3c10_20240v3.1, pp3c12_17990v3.1, pp3c18_13860v3.1, pp3c4_11700v3.1, pp3c3_25640v3.1

Component eL39 (3):
pp3c15_14860v3.1, pp3c6_610v3.1, pp3c9_18780v3.1

Component eL40 (5):
pp3c24_430v3.1 pp3c3_25480v3.1 pp3c20_23170v3.1 pp3c10_25270v3.1 pp3c4_11930v3.1

Component eL41 (5):
pp3c1_14300v3.1, pp3c6_3380v3.1, pp3c25_13860v3.1, pp3c12_24030v3.1, pp3c16_21700v3.1

Component eL42 (5):
pp3c2_27320v3.1, pp3c4_27290v3.1, pp3c3_10260v3.1, pp3c7_20120v3.1, pp3c26_11220v3.1

Component eL43 (7):
pp3c11_2550v3.1, pp3c26_15390v3.1, pp3c3_1620v3.1, pp3c6_19330v3.1, pp3c2_34770v3.1, pp3c7_21150v3.1, pp3c1_1530v3.1

Component RPP1 (6):
pp3c8_22380v3.1 pp3c14_21510v3.1 pp3c17_22190v3.1 pp3c1_36220v3.1 pp3c23_18100v3.1 pp3c20_2800v3.1

Component RPP2 (5):
pp3c10_2900v3.1, pp3c2_15480v3.1, pp3c6_20310v3.1, pp3c14_7080v3.1, pp3c1_27060v3.1

Component RPP3 (2):
pp3c21_16160v3.1, pp3c22_2920v3.1

Component uL5 (6):
pp3c11_8070v3.1 pp3c1_7710v3.1 pp3c27_2260v3.1 pp3c2_33280v3.1 pp3c5_3870v3.1 pp3c7_20160v3.1

Component uL6 (4):
pp3c10_8500v3.1 pp3c14_8600v3.1 pp3c16_20070v3.1 pp3c27_8190v3.1

Component eL6 (4):
pp3c2_13300v3.1, pp3c14_4100v3.1, pp3c1_24300v3.1, pp3c14_4160v3.1

Component eL8 (6):
pp3c9_380v3.1, pp3c13_24420v3.1, pp3c13_24450v3.1, pp3c26_330v3.1, pp3c15_290v3.1, pp3c26_360v3.1

Component uL10 (2):
pp3c11_3700v3.1, pp3c1_8280v3.1

MapMan bin: Protein biosynthesis > ribosome biogenesis > large ribosomal subunit (LSU) > LSU proteome
Identifier: 17.1.2.1
Parent bin: Protein biosynthesis > ribosome biogenesis > large ribosomal subunit (LSU)
Child terms with annotated genes: Protein biosynthesis > ribosome biogenesis > large ribosomal subunit (LSU) > LSU proteome > component uL1 (3); Protein biosynthesis > ribosome biogenesis > large ribosomal subunit (LSU) > LSU proteome > component uL11 (7); Protein biosynthesis > ribosome biogenesis > large ribosomal subunit (LSU) > LSU proteome > component eL13 (5); Protein biosynthesis > ribosome biogenesis > large ribosomal subunit (LSU) > LSU proteome > component uL13 (5); Protein biosynthesis > ribosome biogenesis > large ribosomal subunit (LSU) > LSU proteome > component eL14 (5); Protein biosynthesis > ribosome biogenesis > large ribosomal subunit (LSU) > LSU proteome > component uL14 (7); Protein biosynthesis > ribosome biogenesis > large ribosomal subunit (LSU) > LSU proteome > component eL15 (6); Protein biosynthesis > ribosome biogenesis > large ribosomal subunit (LSU) > LSU proteome > component uL15 (7); Protein biosynthesis > ribosome biogenesis > large ribosomal subunit (LSU) > LSU proteome > component uL16 (5); Protein biosynthesis > ribosome biogenesis > large ribosomal subunit (LSU) > LSU proteome > component uL18 (4); Protein biosynthesis > ribosome biogenesis > large ribosomal subunit (LSU) > LSU proteome > component eL18 (5); Protein biosynthesis > ribosome biogenesis > large ribosomal subunit (LSU) > LSU proteome > component uL2 (6); Protein biosynthesis > ribosome biogenesis > large ribosomal subunit (LSU) > LSU proteome > component eL19 (8); Protein biosynthesis > ribosome biogenesis > large ribosomal subunit (LSU) > LSU proteome > component eL20 (6); Protein biosynthesis > ribosome biogenesis > large ribosomal subunit (LSU) > LSU proteome > component eL21 (4); Protein biosynthesis > ribosome biogenesis > large ribosomal subunit (LSU) > LSU proteome > component uL22 (5); Protein biosynthesis > ribosome biogenesis > large ribosomal subunit (LSU) > LSU proteome > component eL22 (8); Protein biosynthesis > ribosome biogenesis > large ribosomal subunit (LSU) > LSU proteome > component uL23 (4); Protein biosynthesis > ribosome biogenesis > large ribosomal subunit (LSU) > LSU proteome > component eL24 (8); Protein biosynthesis > ribosome biogenesis > large ribosomal subunit (LSU) > LSU proteome > component uL24 (6); Protein biosynthesis > ribosome biogenesis > large ribosomal subunit (LSU) > LSU proteome > component eL27 (4); Protein biosynthesis > ribosome biogenesis > large ribosomal subunit (LSU) > LSU proteome > component eL28 (4); Protein biosynthesis > ribosome biogenesis > large ribosomal subunit (LSU) > LSU proteome > component uL3 (4); Protein biosynthesis > ribosome biogenesis > large ribosomal subunit (LSU) > LSU proteome > component eL29 (3); Protein biosynthesis > ribosome biogenesis > large ribosomal subunit (LSU) > LSU proteome > component uL29 (4); Protein biosynthesis > ribosome biogenesis > large ribosomal subunit (LSU) > LSU proteome > component uL30 (6); Protein biosynthesis > ribosome biogenesis > large ribosomal subunit (LSU) > LSU proteome > component eL30 (5); Protein biosynthesis > ribosome biogenesis > large ribosomal subunit (LSU) > LSU proteome > component eL31 (5); Protein biosynthesis > ribosome biogenesis > large ribosomal subunit (LSU) > LSU proteome > component eL32 (5); Protein biosynthesis > ribosome biogenesis > large ribosomal subunit (LSU) > LSU proteome > component eL33 (6); Protein biosynthesis > ribosome biogenesis > large ribosomal subunit (LSU) > LSU proteome > component eL34 (6); Protein biosynthesis > ribosome biogenesis > large ribosomal subunit (LSU) > LSU proteome > component eL36 (3); Protein biosynthesis > ribosome biogenesis > large ribosomal subunit (LSU) > LSU proteome > component eL37 (6); Protein biosynthesis > ribosome biogenesis > large ribosomal subunit (LSU) > LSU proteome > component uL4 (4); Protein biosynthesis > ribosome biogenesis > large ribosomal subunit (LSU) > LSU proteome > component eL38 (5); Protein biosynthesis > ribosome biogenesis > large ribosomal subunit (LSU) > LSU proteome > component eL39 (3); Protein biosynthesis > ribosome biogenesis > large ribosomal subunit (LSU) > LSU proteome > component eL40 (5); Protein biosynthesis > ribosome biogenesis > large ribosomal subunit (LSU) > LSU proteome > component eL41 (5); Protein biosynthesis > ribosome biogenesis > large ribosomal subunit (LSU) > LSU proteome > component eL42 (5); Protein biosynthesis > ribosome biogenesis > large ribosomal subunit (LSU) > LSU proteome > component eL43 (7); Protein biosynthesis > ribosome biogenesis > large ribosomal subunit (LSU) > LSU proteome > component RPP1 (6); Protein biosynthesis > ribosome biogenesis > large ribosomal subunit (LSU) > LSU proteome > component RPP2 (5); Protein biosynthesis > ribosome biogenesis > large ribosomal subunit (LSU) > LSU proteome > component RPP3 (2); Protein biosynthesis > ribosome biogenesis > large ribosomal subunit (LSU) > LSU proteome > component uL5 (6); Protein biosynthesis > ribosome biogenesis > large ribosomal subunit (LSU) > LSU proteome > component uL6 (4); Protein biosynthesis > ribosome biogenesis > large ribosomal subunit (LSU) > LSU proteome > component eL6 (4); Protein biosynthesis > ribosome biogenesis > large ribosomal subunit (LSU) > LSU proteome > component eL8 (6); Protein biosynthesis > ribosome biogenesis > large ribosomal subunit (LSU) > LSU proteome > component uL10 (2)
